A KEGG organism pathway
Organism: Myxococcus sp. MxC21-1 (Prokaryotes > Bacteria > Myxococcota > Myxococcus)
Derived from the reference map by orthology, which does not show that the pathway is active here.

Reactions:
- L-Methionine => S-Adenosyl-L-methionine. Orthophosphate + Diphosphate + S-Adenosyl-L-methionine <=> ATP + L-Methionine + H2O (R00177, EC 2.5.1.6). Catalysed by S-adenosylmethionine synthetase: metK (QEG98_36370).
- cis-beta-D-Glucosyl-2-hydroxycinnamate => cis-2-Hydroxycinnamate. cis-beta-D-Glucosyl-2-hydroxycinnamate + H2O <=> cis-2-Hydroxycinnamate + D-Glucose (R04998, EC 3.2.1.21). Catalysed by beta-glucosidase: QEG98_35230, QEG98_36570.

This pathway is Biosynthesis of various plant secondary metabolites - Myxococcus sp. MxC21-1.
KEGG pathway myx00999
Class: Metabolism > Biosynthesis of other secondary metabolites
